Cholesterol metabolism in Suricata suricatta

Class: Steroid metabolism. Proteins placed by automatic annotation (unreviewed entries).

Member: galactosylceramidase (EC 3.2.1.46); glucosylceramidase (EC 3.2.1.45). Genes: GBA1 (A0A673T7Y3)
  cholesteryl 3-beta-D-glucoside + H2O = cholesterol + D-glucose [RHEA:11956]
  a beta-D-galactosyl-(1<->1')-N-acylsphing-4-enine + H2O = D-galactose + an N-acylsphing-4-enine [RHEA:14297]
  a beta-D-glucosyl-(1<->1')-N-acylsphing-4-enine + cholesterol = cholesteryl 3-beta-D-glucoside + an N-acylsphing-4-enine [RHEA:58264]
  a beta-D-galactosyl-(1<->1')-N-acylsphing-4-enine + cholesterol = cholesteryl 3-beta-D-galactoside + an N-acylsphing-4-enine [RHEA:70235]
  a beta-D-glucosyl-(1<->1')-N-acylsphing-4-enine + H2O = an N-acylsphing-4-enine + D-glucose [RHEA:13269]
  beta-D-glucosyl-N-(9Z-octadecenoyl)-sphing-4E-enine + cholesterol = N-(9Z-octadecenoyl)-sphing-4-enine + cholesteryl 3-beta-D-glucoside [RHEA:58324]
  1-(beta-D-galactosyl)-N-dodecanoylsphing-4-enine + cholesterol = cholesteryl 3-beta-D-galactoside + N-dodecanoylsphing-4-enine [RHEA:70255]
  beta-D-glucosyl-(1<->1)-N-octadecanoylsphing-4-enine + cholesterol = cholesteryl 3-beta-D-glucoside + N-octadecanoylsphing-4-enine [RHEA:70311]
  beta-D-xylosyl-(1<->1')-N-(9Z-octadecenoyl)-sphing-4-enine + cholesterol = cholesteryl 3-beta-D-xyloside + N-(9Z-octadecenoyl)-sphing-4-enine [RHEA:70251]
  a beta-D-xylosyl-(1<->1')-N-acylsphing-4-enine + cholesterol = cholesteryl 3-beta-D-xyloside + an N-acylsphing-4-enine [RHEA:70239]
  beta-D-glucosyl-N-dodecanoylsphing-4-enine + cholesterol = N-dodecanoylsphing-4-enine + cholesteryl 3-beta-D-glucoside [RHEA:70307]
  beta-D-glucosyl-N-octanoylsphing-4E-enine + cholesterol = N-octanoylsphing-4-enine + cholesteryl 3-beta-D-glucoside [RHEA:70303]
  beta-D-glucosyl-(1<->1')-N-(15Z-tetracosenoyl)-sphing-4-enine + cholesterol = N-(15Z-tetracosenoyl)-sphing-4-enine + cholesteryl 3-beta-D-glucoside [RHEA:70315]
Member: glucosylceramidase (EC 3.2.1.45); galactosylceramidase (EC 3.2.1.46). Genes: GBA1 (A0A673SZM4)
  cholesteryl 3-beta-D-glucoside + H2O = cholesterol + D-glucose [RHEA:11956]
  a beta-D-glucosyl-(1<->1')-N-acylsphing-4-enine + cholesterol = cholesteryl 3-beta-D-glucoside + an N-acylsphing-4-enine [RHEA:58264]
  a beta-D-glucosyl-(1<->1')-N-acylsphing-4-enine + H2O = an N-acylsphing-4-enine + D-glucose [RHEA:13269]
  beta-D-glucosyl-N-(9Z-octadecenoyl)-sphing-4E-enine + cholesterol = N-(9Z-octadecenoyl)-sphing-4-enine + cholesteryl 3-beta-D-glucoside [RHEA:58324]
  a beta-D-galactosyl-(1<->1')-N-acylsphing-4-enine + cholesterol = cholesteryl 3-beta-D-galactoside + an N-acylsphing-4-enine [RHEA:70235]
  a beta-D-galactosyl-(1<->1')-N-acylsphing-4-enine + H2O = D-galactose + an N-acylsphing-4-enine [RHEA:14297]
  1-(beta-D-galactosyl)-N-dodecanoylsphing-4-enine + cholesterol = cholesteryl 3-beta-D-galactoside + N-dodecanoylsphing-4-enine [RHEA:70255]
  beta-D-glucosyl-N-octanoylsphing-4E-enine + cholesterol = N-octanoylsphing-4-enine + cholesteryl 3-beta-D-glucoside [RHEA:70303]
  beta-D-glucosyl-(1<->1')-N-(15Z-tetracosenoyl)-sphing-4-enine + cholesterol = N-(15Z-tetracosenoyl)-sphing-4-enine + cholesteryl 3-beta-D-glucoside [RHEA:70315]
  beta-D-glucosyl-N-dodecanoylsphing-4-enine + cholesterol = N-dodecanoylsphing-4-enine + cholesteryl 3-beta-D-glucoside [RHEA:70307]
  a beta-D-xylosyl-(1<->1')-N-acylsphing-4-enine + cholesterol = cholesteryl 3-beta-D-xyloside + an N-acylsphing-4-enine [RHEA:70239]
  beta-D-glucosyl-(1<->1)-N-octadecanoylsphing-4-enine + cholesterol = cholesteryl 3-beta-D-glucoside + N-octadecanoylsphing-4-enine [RHEA:70311]
  beta-D-xylosyl-(1<->1')-N-(9Z-octadecenoyl)-sphing-4-enine + cholesterol = cholesteryl 3-beta-D-xyloside + N-(9Z-octadecenoyl)-sphing-4-enine [RHEA:70251]
Member: cholesterol monooxygenase (side-chain-cleaving) (EC 1.14.15.6). Genes: LOC115302523 (A0A673UU04)
  2 reduced [adrenodoxin] + cholesterol + O2 + 2 H(+) = (22R)-hydroxycholesterol + 2 oxidized [adrenodoxin] + H2O [RHEA:34335]
  6 reduced [adrenodoxin] + cholesterol + 3 O2 + 6 H(+) = 4-methylpentanal + pregnenolone + 6 oxidized [adrenodoxin] + 4 H2O [RHEA:35739]
  (20R,22R)-20,22-dihydroxycholesterol + 2 reduced [adrenodoxin] + O2 + 2 H(+) = 4-methylpentanal + pregnenolone + 2 oxidized [adrenodoxin] + 2 H2O [RHEA:34343]
Member. Genes: STAR (A0A673SZI5)
  cholesterol(in) = cholesterol(out) [RHEA:39747]
Member: adrenodoxin-NADP(+) reductase (EC 1.18.1.6). Genes: FDXR (A0A673VLD8)
  2 reduced [adrenodoxin] + NADP(+) + H(+) = 2 oxidized [adrenodoxin] + NADPH [RHEA:42312]
Member: adrenodoxin-NADP(+) reductase (EC 1.18.1.6); ferredoxin--NAD(P)(+) reductase (naphthalene dioxygenase ferredoxin-specific) (EC 1.18.1.7); ferredoxin--NADP(+) reductase (EC 1.18.1.2). Genes: FDXR (A0A673V9A0)
  2 reduced [adrenodoxin] + NADP(+) + H(+) = 2 oxidized [adrenodoxin] + NADPH [RHEA:42312]
  2 reduced [2Fe-2S]-[ferredoxin] + NADP(+) + H(+) = 2 oxidized [2Fe-2S]-[ferredoxin] + NADPH [RHEA:20125]
Member: galactosylceramidase (EC 3.2.1.46); glucosylceramidase (EC 3.2.1.45). Genes: GBA1 (A0A673SZS1)
  a beta-D-glucosyl-(1<->1')-N-acylsphing-4-enine + cholesterol = cholesteryl 3-beta-D-glucoside + an N-acylsphing-4-enine [RHEA:58264]
  a beta-D-galactosyl-(1<->1')-N-acylsphing-4-enine + H2O = D-galactose + an N-acylsphing-4-enine [RHEA:14297]
  beta-D-glucosyl-N-(9Z-octadecenoyl)-sphing-4E-enine + cholesterol = N-(9Z-octadecenoyl)-sphing-4-enine + cholesteryl 3-beta-D-glucoside [RHEA:58324]
  cholesteryl 3-beta-D-glucoside + H2O = cholesterol + D-glucose [RHEA:11956]
  a beta-D-galactosyl-(1<->1')-N-acylsphing-4-enine + cholesterol = cholesteryl 3-beta-D-galactoside + an N-acylsphing-4-enine [RHEA:70235]
  1-(beta-D-galactosyl)-N-dodecanoylsphing-4-enine + cholesterol = cholesteryl 3-beta-D-galactoside + N-dodecanoylsphing-4-enine [RHEA:70255]
  a beta-D-glucosyl-(1<->1')-N-acylsphing-4-enine + H2O = an N-acylsphing-4-enine + D-glucose [RHEA:13269]
  a beta-D-xylosyl-(1<->1')-N-acylsphing-4-enine + cholesterol = cholesteryl 3-beta-D-xyloside + an N-acylsphing-4-enine [RHEA:70239]
  beta-D-glucosyl-N-octanoylsphing-4E-enine + cholesterol = N-octanoylsphing-4-enine + cholesteryl 3-beta-D-glucoside [RHEA:70303]
  beta-D-glucosyl-(1<->1')-N-(15Z-tetracosenoyl)-sphing-4-enine + cholesterol = N-(15Z-tetracosenoyl)-sphing-4-enine + cholesteryl 3-beta-D-glucoside [RHEA:70315]
  beta-D-xylosyl-(1<->1')-N-(9Z-octadecenoyl)-sphing-4-enine + cholesterol = cholesteryl 3-beta-D-xyloside + N-(9Z-octadecenoyl)-sphing-4-enine [RHEA:70251]
  beta-D-glucosyl-N-dodecanoylsphing-4-enine + cholesterol = N-dodecanoylsphing-4-enine + cholesteryl 3-beta-D-glucoside [RHEA:70307]
  beta-D-glucosyl-(1<->1)-N-octadecanoylsphing-4-enine + cholesterol = cholesteryl 3-beta-D-glucoside + N-octadecanoylsphing-4-enine [RHEA:70311]
